# Cobalamin transport and metabolism - Pseudomonas fluorescens SBW25
KEGG pathway pfs04980
Organism: Pseudomonas fluorescens SBW25 (Prokaryotes > Bacteria > other Gammaproteobacteria > Pseudomonas)
Derived from the reference map by orthology, which does not show that the pathway is active here.
Class: Organismal Systems > Digestive system

Interactions and regulation (reference wiring, genes placed by orthology)
PFLU_4930 [MMAB] activates Cob(II)alamin by binding.

Genes
PFLU_4930: Corrinoid adenosyltransferase (EC [K00798; EC 2.5.1.17]
PFLU_2662: 5-Methyltetrahydrofolate--homocysteine methyltransferase [K00548; EC 2.1.1.13]
